PpGpp biosynthesis in Aeromonas sobria

Class: Purine metabolism. Proteins placed by automatic annotation (unreviewed entries).

Sub-pathway: ppGpp from GDP
Step 1 of 1: guanosine-3',5'-bis(diphosphate) 3'-diphosphatase (EC 3.1.7.2). Genes: CJP16_00450 (A0A2N3J072)
  guanosine 3',5'-bis(diphosphate) + H2O = GDP + diphosphate + H(+) [RHEA:14253]

Sub-pathway: ppGpp from GTP
Step 2 of 2: guanosine-5'-triphosphate,3'-diphosphate diphosphatase (EC 3.6.1.40). Genes: gppA (CJP16_00705, A0A2N3J9S7)
  guanosine 3'-diphosphate 5'-triphosphate + H2O = guanosine 3',5'-bis(diphosphate) + phosphate + H(+) [RHEA:13073]
